Path2Models BMID000000142742: Valine, leucine and isoleucine degradation
Organism: Candidatus Uzinura diaspidicola str. ASNER
4 reactions and 9 genes.
The model assigns no subsystems; reactions are grouped by the KEGG pathway of their KEGG reaction, so a group may be only a fragment of its pathway. Arrows are two-way because the pipeline did not curate directions.

1. R07603 (MNXR60447_i), EC 1.2.4.4
   2 H(+) + (S)-3-methyl-2-oxovalerate + Thiamine diphosphate ⇌ CO(2) + 2-Methyl-1-hydroxybutyl-TPP  (intracellular)
   Genes: ASNER_060 or ASNER_122

2. R07604 (MNXR60448_i), EC 1.2.4.4
   H(+) + [Dihydrolipoyllysine-residue (2-methylpropanoyl)transferase] S-(2-methylbutanoyl)dihydrolipoyllysine + Thiamine diphosphate ⇌ 2-Methyl-1-hydroxybutyl-TPP + Enzyme N6-(lipoyl)lysine  (intracellular)
   Genes: ASNER_060 or ASNER_122

3. enzyme N6-(dihydrolipoyl)lysine:NAD+ oxidoreductase (MNXR60456_i), EC 1.8.1.4
   H(+) + NADH(2-) + Enzyme N6-(lipoyl)lysine ⇌ dihydrolipoylprotein + NAD(+)  (intracellular)
   Genes: ASNER_060 or ASNER_122 or ASNER_059 or ASNER_084 or ASNER_248 or ASNER_249 or ASNER_127 or ASNER_128 or ASNER_204

4. (S)-2-methylbutanoyl-CoA:enzyme N6-(dihydrolipoyl)lysine S-(2-methylbutanoyl)transferase (MNXR59455_i), EC 2.3.1.168
   dihydrolipoylprotein + 2-methylbutanoyl-CoA ⇌ CoA + [Dihydrolipoyllysine-residue (2-methylpropanoyl)transferase] S-(2-methylbutanoyl)dihydrolipoyllysine  (intracellular)
   Genes: ASNER_060 or ASNER_122

Genes: ASNER_060, ASNER_122, ASNER_059, ASNER_084, ASNER_248, ASNER_249, ASNER_127, ASNER_128, ASNER_204